Organism: Coffea canephora
Source: MapMan bin assignment (PLAZA 5.0)

Genes assigned to this bin (3):
- Cc00_g20710
- Cc03_g14450
- Cc02_g23070

MapMan bin: Solute transport > channels > VIC superfamily > cation channel (DMI1)
Identifier: 24.3.2.5
Parent bin: Solute transport > channels > VIC superfamily
